Organism: Candidatus Thiodictyon syntrophicum. Proteins placed by automatic annotation (unreviewed entries).

Member: glycerol-3-phosphate dehydrogenase [NAD(P)(+)] (EC 1.1.1.94); glycerol-3-phosphate dehydrogenase (NAD(+)) (EC 1.1.1.8). Genes: gpsA (THSYN_00115, A0A2K8UGB1)
  sn-glycerol 3-phosphate + NAD(+) = dihydroxyacetone phosphate + NADH + H(+) [RHEA:11092]
  sn-glycerol 3-phosphate + NADP(+) = dihydroxyacetone phosphate + NADPH + H(+) [RHEA:11096]

Pathway: glycerophospholipid metabolism (membrane lipid metabolism) in Candidatus Thiodictyon syntrophicum.
